Organism: Pseudosporangium ferrugineum. Proteins placed by automatic annotation (unreviewed entries).

Other members. Genes: CLV70_108154 (A0A2T0S4N4)

Pathway: UMP biosynthesis via salvage pathway (pyrimidine metabolism) in Pseudosporangium ferrugineum.
